Organism: Cucumis sativus
Source: MapMan bin assignment (MapMan store resource 536)

Genes assigned to this bin (3):
- csav3_1g009350
- csav3_3g007170
- csav3_4g006620

MapMan bin: Nucleotide metabolism > deoxynucleotides > salvage pathway > nucleoside diphosphate kinase
Identifier: 6.3.2.4
Parent bin: Nucleotide metabolism > deoxynucleotides > salvage pathway
